Protoheme biosynthesis in Streptomyces hawaiiensis

Class: Porphyrin-containing compound metabolism. Proteins placed by automatic annotation (unreviewed entries).

Member: coproporphyrinogen III oxidase (coproporphyrin-forming) (EC 1.3.3.15). Genes: hemG (CEB94_31555, A0A6G5RMR4)
  coproporphyrinogen III + 3 O2 = coproporphyrin III + 3 H2O2 [RHEA:43436]
Member: coproporphyrin ferrochelatase (EC 4.99.1.9). Genes: cpfC (CEB94_30625, A0A6G5RL02)
  Fe-coproporphyrin III + 2 H(+) = coproporphyrin III + Fe(2+) [RHEA:49572]
